One subsystem of EMBL GEMs Wenyingzhuangia fucanilytica CZ1127, a genome-scale metabolic model of Wenyingzhuangia fucanilytica CZ1127: 13 reactions and 13 genes.
The model file names no subsystems; reactions are grouped by the subsystem or pathway that their identifiers have in BiGG, VMH, KEGG or MetaCyc, so a group may be only a fragment of its pathway.

- Acetyl-CoA + L-Homoserine <-> CoA + O Acetyl L homoserine in the cytosol. Homoserine O trans acetylase (EC 2.3.1.31), encoded by WP_068824117.1.
- Hydrogen sulfide + O Acetyl L homoserine -> Acetate + H+ + L-Homocysteine in the cytosol. O acetylhomoserine  thiol  lyase (EC 2.5.1.49), encoded by WP_068824116.1.
- S-Adenosyl-L-homocysteine + H2O <-> Adenosine + L-Homocysteine in the cytosol. Adenosylhomocysteinase (EC 3.3.1.1), encoded by WP_068828590.1.
- 5-Methyltetrahydrofolate + L-Homocysteine -> H+ + L-Methionine + 5,6,7,8-Tetrahydrofolate in the cytosol. Methionine synthase (EC 2.1.1.13), encoded by WP_068828341.1 or WP_083194718.1.
- ATP + H2O + L-Methionine -> S-Adenosyl-L-methionine + Phosphate + Diphosphate in the cytosol. Methionine adenosyltransferase (EC 2.5.1.6), encoded by WP_068824115.1.
- S-Adenosyl-L-methionine + Cytosine <-> S-Adenosyl-L-homocysteine + H+ + 5-Methylcytosine in the cytosol. Cytosine 5 methyltransferase (EC 2.1.1.37), no gene assigned.
- S-Adenosyl-L-homocysteine + H2O -> Adenine + S-Ribosyl-L-homocysteine in the cytosol. S-adenosylhomocysteine nucleosidase (EC 3.2.2.9), encoded by WP_068824655.1.
- H2O + L-Methionine -> 2-Oxobutanoate + Ammonium + Methanethiol in the cytosol. Methionine g lyase (EC 4.4.1.11), encoded by WP_068824119.1.
- Hydrogen peroxide + L-Methionine -> H2O + L-Methionine Sulfoxide in the cytosol. Methionine oxidation (spontaneous), spontaneous (no gene).
- L-Methionine Sulfoxide + Reduced thioredoxin -> H2O + L-Methionine + Oxidized thioredoxin in the cytosol. L-methionine-S-oxide reductase (EC 1.8.4.14), encoded by WP_068825148.1 or (WP_068825148.1 and WP_068826212.1) or (WP_068825148.1 and WP_068828443.1).
- Hydrogen peroxide + L-Methionine -> H2O + L-methionine-R-sulfoxide in the cytosol. Methionine oxidation 2 (spontaneous), spontaneous (no gene).
- L-methionine-R-sulfoxide + Reduced thioredoxin -> H2O + L-Methionine + Oxidized thioredoxin in the cytosol. L-methionine-R-sulfoxide reductase (EC 1.8.4.14), encoded by WP_068824687.1 or WP_068825148.1 or (WP_068825150.1 and WP_068826212.1) or (WP_068825150.1 and WP_068828443.1).
- 5-Methyltetrahydrofolate + L-Homocysteine -> L-Methionine + 5,6,7,8-Tetrahydrofolate in the cytosol. METS (EC 2.1.1.13), encoded by WP_068828341.1 or WP_083194718.1.

Genes: WP_068828590.1, WP_068824655.1, WP_068824116.1, WP_068824117.1, WP_068824115.1, WP_068824119.1, WP_068828341.1, WP_083194718.1, WP_068825148.1, WP_068826212.1, WP_068828443.1, WP_068824687.1, WP_068825150.1

Subsystem: Methionine Metabolism